One subsystem of 61622 (GEMsforTrophicLevels), a genome-scale metabolic model of Rhinopithecus roxellana: 47 reactions and 59 genes.

1. HMR_4111, EC 1.1.1.42
   H+ + oxalosuccinate -> AKG + CO2  (cytosol)
   Genes: IDH1 or IDH2
   Evidence: PMID 16489927, 9866202

2. HMR_4112, EC 1.1.1.42
   H+ + oxalosuccinate -> AKG + CO2  (mitochondria)
   Genes: IDH1 or IDH2
   Evidence: PMID 16489927, 9866202

3. HMR_4209, EC 1.2.4.2
   AKG + H+ + thiamin-PP -> 3-carboxy-1-hydroxypropyl-ThPP + CO2  (mitochondria)
   Genes: DHTKD1 or OGDH or OGDHL
   Evidence: PMID 10676873, 3207422

4. HMR_6413, EC 1.2.4.2
   3-carboxy-1-hydroxypropyl-ThPP + lipoamide -> S-succinyldihydrolipoamide + thiamin-PP  (mitochondria)
   Genes: DHTKD1 or OGDH or OGDHL
   Evidence: PMID 10676873

5. HMR_6414, EC 2.3.1.61
   CoA + S-succinyldihydrolipoamide <-> dihydrolipoamide + succinyl-CoA  (mitochondria)
   Genes: DLST
   Evidence: PMID 8076640, 9620315

6. HMR_3787, EC 2.8.3.5
   acetoacetate + succinyl-CoA -> acetoacetyl-CoA + succinate  (mitochondria)
   Genes: ENSRROG00000007760 or OXCT1
   Evidence: PMID 8751852

7. HMR_4147, EC 6.2.1.4
   CoA + GTP + succinate <-> GDP + Pi + succinyl-CoA  (mitochondria)
   Genes: (SUCLG1 and LOC104661533) or ((SUCLA2 or ENSRROG00000036036) and SUCLG1)
   Evidence: PMID 2943604, 3422742, 3956747, 9765291

8. HMR_4152, EC 6.2.1.5
   ADP + Pi + succinyl-CoA <-> ATP + CoA + succinate  (mitochondria)
   Genes: (SUCLG1 and LOC104661533) or ((SUCLA2 or ENSRROG00000036036) and SUCLG1)
   Evidence: PMID 2943604, 3956747, 9765291

9. HMR_4652, EC 1.3.5.1
   fumarate + ubiquinol <-> succinate + ubiquinone  (mitochondria)
   Genes: (LOC104662045 or SDHA) and SDHD and SDHB
   Evidence: PMID 2843227

10. HMR_8743, EC 1.3.5.1
   FADH2 + fumarate <-> FAD + succinate  (mitochondria)
   Genes: (LOC104662045 or SDHA) and SDHD and SDHB

11. HMR_5297, EC 1.2.4.2
   AKG + CoA + NAD+ -> CO2 + NADH + succinyl-CoA  (mitochondria)
   Genes: OGDH and DLD and DLST
   Evidence: PMID 18004749, 18206986, 3207422

12. HMR_6411, EC 1.2.4.2
   AKG + H+ + lipoamide -> CO2 + S-succinyldihydrolipoamide  (mitochondria)
   Genes: DHTKD1 or OGDH or OGDHL
   Evidence: PMID 10676873

13. HMR_4113, EC 1.1.1.42
   H+ + oxalosuccinate -> AKG + CO2  (peroxisome)
   Genes: IDH1 or IDH2
   Evidence: PMID 16489927, 9866202

14. HMR_4149, EC 2.3.3.8
   ATP + citrate + CoA -> acetyl-CoA + ADP + OAA + Pi  (cytosol)
   Genes: ACLY
   Evidence: PMID 1371749, 7417478

15. HMR_4139, EC 1.1.1.37
   H+ + NADH + OAA <-> malate + NAD+  (cytosol)
   Genes: MDH1B or ENSRROG00000025706 or MDH1
   Evidence: PMID 6625603, 7305925

16. HMR_4408, EC 4.2.1.2
   fumarate + H2O <-> malate  (cytosol)
   Genes: FH or LOC104657056
   Evidence: PMID 7287666

17. HMR_4410, EC 4.2.1.2
   fumarate + H2O <-> malate  (mitochondria)
   Genes: FH or LOC104657056
   Evidence: PMID 7287666

18. HMR_4141, EC 1.1.1.37
   H+ + NADH + OAA <-> malate + NAD+  (mitochondria)
   Genes: LOC104671997 or MDH2
   Evidence: PMID 6625603, 7305925

19. HMR_4454, EC 4.2.1.3
   citrate <-> isocitrate  (cytosol)
   Genes: IREB2 or ACO1
   Evidence: PMID 15263083, 16511074

20. HMR_0710, EC 1.1.1.42
   isocitrate + NADP+ -> AKG + CO2 + NADPH  (cytosol)
   Genes: IDH1 or IDH2
   Evidence: PMID 10521434, 15173171

21. HMR_4585, EC 1.1.1.42
   H+ + NADPH + oxalosuccinate <-> isocitrate + NADP+  (cytosol)
   Genes: IDH1 or IDH2
   Evidence: PMID 10521434, 16489927, 9866202

22. HMR_4458, EC 4.2.1.3
   cis-aconitate + H2O <-> citrate  (mitochondria)
   Genes: ACO2 or ACO1
   Evidence: PMID 15263083, 16511074

23. HMR_4145, EC 2.3.3.1, 2.3.3.3
   citrate + CoA + H+ <-> acetyl-CoA + H2O + OAA  (mitochondria)
   Genes: CS
   Evidence: PMID 12549038

24. HMR_4456, EC 4.2.1.3
   citrate <-> isocitrate  (mitochondria)
   Genes: ACO2 or ACO1
   Evidence: PMID 15263083, 16511074

25. HMR_3957, EC 1.1.1.41
   isocitrate + NAD+ -> AKG + CO2 + NADH  (mitochondria)
   Genes: ENSRROG00000006149 or IDH3B or IDH3A or IDH3G

26. HMR_3958, EC 1.1.1.42
   isocitrate + NADP+ -> AKG + CO2 + NADPH  (mitochondria)
   Genes: IDH1 or IDH2

27. HMR_4586, EC 1.1.1.42
   H+ + NADPH + oxalosuccinate <-> isocitrate + NADP+  (mitochondria)
   Genes: IDH1 or IDH2
   Evidence: PMID 10521434, 16489927, 9866202

28. HMR_4588, EC 1.1.1.42
   H+ + NADH + oxalosuccinate <-> isocitrate + NAD+  (mitochondria)
   Genes: IDH1 or IDH2
   Evidence: PMID 10521434, 16489927, 18484410, 9866202

29. HMR_4589, EC 4.2.1.3
   cis-aconitate + H2O <-> isocitrate  (mitochondria)
   Genes: ACO2 or ACO1
   Evidence: PMID 15263083, 16511074

30. HMR_5294, EC 4.1.-.-
   citrate -> acetate + OAA  (mitochondria)
   Genes: CLYBL
   Evidence: PMID 11741334

31. HMR_4465, EC 1.1.1.79, 1.1.1.81
   H+ + hydroxypyruvate + NADPH -> glycerate + NADP+  (cytosol)
   Genes: GRHPR
   Evidence: PMID 2689175, 4835376, 8120891, 9463747

32. HMR_8781
   ATP + glycerate -> 2-phospho-D-glycerate + ADP + H+  (cytosol)

33. HMR_4587, EC 1.1.1.42
   H+ + NADPH + oxalosuccinate <-> isocitrate + NADP+  (peroxisome)
   Genes: IDH1 or IDH2
   Evidence: PMID 10521434, 16489927, 9866202

34. HMR_7706, EC 1.1.3.15
   glycolate + O2 -> glyoxalate + H2O2  (peroxisome)
   Genes: HAO1 or HAO2

35. HMR_7704, EC 1.1.3.15
   glyoxalate + H2O + O2 -> H+ + H2O2 + oxalate  (peroxisome)
   Genes: HAO1 or HAO2

36. HMR_8772, EC 2.7.1.3
   ATP + D-xylulose -> ADP + D-xylulose-1-phosphate + H+  (cytosol)
   Genes: KHK

37. HMR_8773, EC 4.1.2.13
   D-xylulose-1-phosphate <-> DHAP + glycolaldehyde  (cytosol)
   Genes: ENSRROG00000009255 or ALDOB or ALDOC or LOC115895231 or ENSRROG00000043258

38. HMR_8775, EC 1.2.1.4, 1.2.1.5
   glycolaldehyde + H2O + NAD+ -> glycolate + 2 H+ + NADH  (cytosol)
   Genes: ALDH3A1 or ALDH1A3 or ALDH7A1 or ALDH3B2 or ALDH3B1 or ALDH3A2 or ALDH9A1 or LOC104659875

39. HMR_8774
   H+ + hydroxypyruvate -> CO2 + glycolaldehyde  (cytosol)

40. HMR_8777
   H+ + hydroxypyruvate -> CO2 + glycolaldehyde  (mitochondria)

41. HMR_8778, EC 1.2.1.3
   glycolaldehyde + H2O + NAD+ -> glycolate + 2 H+ + NADH  (mitochondria)
   Genes: ALDH1B1 or ALDH2 or ALDH7A1 or ALDH3A2 or ALDH9A1 or LOC104659875

42. HMR_8779
   glyoxalate + H+ + NADPH -> glycolate + NADP+  (mitochondria)
   Genes: GRHPR

43. HMR_8780, EC 1.1.1.27
   glyoxalate + H2O + NAD+ -> 2 H+ + NADH + oxalate  (cytosol)
   Genes: LOC104667649 or LDHD or LDHAL6A or UEVLD

44. HMR_8782, EC 1.1.1.79, 1.1.1.81
   H+ + hydroxypyruvate + NADH -> glycerate + NAD+  (cytosol)
   Genes: GRHPR

45. Hydroxypyruvate Reductase (NADH), EC 1.1.1.27
   3 H+ + 2 hydroxypyruvate + NADH -> NAD+ + 2 (S)-Glycerate  (cytosol)
   Genes: LOC104667649 or LOC104667647 or LDHD or LDHAL6A or ENSRROG00000042066
   Evidence: PMID 14635115, 5635456

46. Malate Dehydrogenase, Peroxisomal
   NAD+ + malate <-> H+ + NADH + OAA  (peroxisome)
   Evidence: PMID 17173541

47. Citrate Lyase, EC 4.1.3.6
   citrate -> acetate + OAA  (cytosol)
   Genes: CLYBL
   Evidence: PMID 11741334

Genes: IDH1, IDH2, ENSRROG00000007760, OXCT1, ENSRROG00000006149, IDH3B, IDH3A, IDH3G, MDH1B, ENSRROG00000025706, MDH1, LOC104671997, MDH2, CS, SUCLG1, LOC104661533, SUCLA2, ENSRROG00000036036, ACLY, DHTKD1, OGDH, OGDHL, FH, LOC104657056, IREB2, ACO1, ACO2, GRHPR, LOC104662045, SDHA, SDHD, SDHB, CLYBL, DLD, DLST, HAO1, HAO2, KHK, ENSRROG00000009255, ALDOB, ALDOC, LOC115895231, ENSRROG00000043258, ALDH3A1, ALDH1A3, ALDH7A1, ALDH3B2, ALDH3B1, ALDH3A2, ALDH9A1, LOC104659875, ALDH1B1, ALDH2, LOC104667649, LDHD, LDHAL6A, UEVLD, LOC104667647, ENSRROG00000042066

Subsystem: Tricarboxylic acid cycle and glyoxylate/dicarboxylate metabolism